Coenzyme metabolism > coenzyme A biosynthesis
Dioscorea dumetorum, MapMan bin assignment (PLAZA 5.0)

Identifier: 7.4
Parent bin: Coenzyme metabolism
Child terms with annotated genes: Coenzyme metabolism > coenzyme A biosynthesis > pantothenate biosynthesis (4); Coenzyme metabolism > coenzyme A biosynthesis > pantothenate kinase (2); Coenzyme metabolism > coenzyme A biosynthesis > phosphopantothenoylcysteine synthetase (1); Coenzyme metabolism > coenzyme A biosynthesis > phosphopantothenoylcysteine decarboxylase (1); Coenzyme metabolism > coenzyme A biosynthesis > phosphopantetheine adenylyl transferase (2); Coenzyme metabolism > coenzyme A biosynthesis > dephospho-coenzyme A kinase (2)

Coenzyme metabolism > coenzyme A biosynthesis > pantothenate biosynthesis (4):
- DDU512G0052
- DDU687G0017
- DDU512G0277
- DDU687G0021

Coenzyme metabolism > coenzyme A biosynthesis > pantothenate kinase (2):
- DDU440G0008
- DDU512G0038

Coenzyme metabolism > coenzyme A biosynthesis > phosphopantothenoylcysteine synthetase (1):
- DDU274G0005

Coenzyme metabolism > coenzyme A biosynthesis > phosphopantothenoylcysteine decarboxylase (1):
DDU739G0458

Coenzyme metabolism > coenzyme A biosynthesis > phosphopantetheine adenylyl transferase (2):
DDU088G0007, DDU689G0152

Coenzyme metabolism > coenzyme A biosynthesis > dephospho-coenzyme A kinase (2):
DDU524G0408, DDU043G0023
